Photosynthesis > photophosphorylation > photosystem I > LHC-I complex > component LHCa1
Miscanthus sinensis, MapMan bin assignment (PLAZA 5.0)

Identifier: 1.1.4.1.1
Parent bin: Photosynthesis > photophosphorylation > photosystem I > LHC-I complex

Genes assigned to this bin (2):
- Misin07G055200
- Misin08G056000
